Organism: Hymenobacter crusticola. Proteins placed by automatic annotation (unreviewed entries).

Sub-pathway: hydrogen sulfide from sulfite (NADPH route)
Step 1 of 1: assimilatory sulfite reductase (NADPH) (EC 1.8.1.2). Genes: cysI (BXP70_23440, A0A243W7D5)
  hydrogen sulfide + 3 NADP(+) + 3 H2O = sulfite + 3 NADPH + 4 H(+) [RHEA:13801]

Pathway: hydrogen sulfide biosynthesis (sulfur metabolism) in Hymenobacter crusticola.
